Pathway: Alanine, aspartate and glutamate metabolism - Metabacillus hrfriensis
KEGG pathway mhrf00250
Organism: Metabacillus hrfriensis (Prokaryotes > Bacteria > Bacilli > Metabacillus)
Genes are placed on KEGG's reference pathway by orthology. The organism may not use every step.
Only part of this genome's gene assignments is listed here.
Class: Metabolism > Amino acid metabolism

## Reactions
* L-Glutamate => L-Glutamine. ATP + L-Glutamate + Ammonia <=> ADP + Orthophosphate + L-Glutamine (R00253, EC 6.3.1.2). Catalysed by glutamine synthetase: glnA (QLQ22_12020).
* L-Glutamine => Ammonia + L-Glutamate. L-Glutamine + H2O <=> L-Glutamate + Ammonia (R00256, EC 3.5.1.2). Catalysed by phosphoribosylformylglycinamidine synthase subunit PurQ / glutaminase: purQ (QLQ22_01815).
* 2-Oxoglutaramate => 2-Oxoglutarate. 2-Oxoglutaramate + H2O <=> 2-Oxoglutarate + Ammonia (R00269, EC 3.5.1.3). Catalysed by omega-amidase: QLQ22_09010.
* L-Glutamine => D-Glucosamine 6-phosphate. L-Glutamine + D-Fructose 6-phosphate <=> L-Glutamate + D-Glucosamine 6-phosphate (R00768, EC 2.6.1.16). Catalysed by glutamine---fructose-6-phosphate transaminase (isomerizing): glmS (QLQ22_01055).
* L-Glutamine => 5-Phosphoribosylamine. 5-Phosphoribosylamine + Diphosphate + L-Glutamate <=> L-Glutamine + 5-Phospho-alpha-D-ribose 1-diphosphate + H2O (R01072, EC 2.4.2.14). Catalysed by amidophosphoribosyltransferase: purF (QLQ22_01825).
* (S)-1-Pyrroline-5-carboxylate <=> L-Glutamate. (S)-1-Pyrroline-5-carboxylate + NAD+ + 2 H2O <=> L-Glutamate + NADH + H+ (R00707, EC 1.2.1.88). Catalysed by 1-pyrroline-5-carboxylate dehydrogenase: pruA (QLQ22_01895), pruA (QLQ22_04335), pruA (QLQ22_04385).
* (S)-1-Pyrroline-5-carboxylate <=> L-Glutamate. (S)-1-Pyrroline-5-carboxylate + NADP+ + 2 H2O <=> L-Glutamate + NADPH + H+ (R00708, EC 1.2.1.88). Catalysed by 1-pyrroline-5-carboxylate dehydrogenase: pruA.
* Pyruvate => L-Alanine. L-Alanine + NAD+ + H2O <=> Pyruvate + Ammonia + NADH + H+ (R00396, EC 1.4.1.1). Catalysed by alanine dehydrogenase: ald (QLQ22_19270), ald (QLQ22_21495).
* 2-Oxosuccinamate => Oxaloacetate. 2-Oxosuccinamate + H2O <=> Oxaloacetate + Ammonia (R00348, EC 3.5.1.3). Catalysed by omega-amidase: QLQ22_09010.
* L-Aspartate => Oxaloacetate. L-Aspartate + H2O + Oxygen <=> Oxaloacetate + Ammonia + Hydrogen peroxide (R00357, EC 1.4.3.16, 1.4.3.2). Catalysed by L-aspartate oxidase: nadB (QLQ22_18570); L-amino-acid oxidase: QLQ22_11480.
* L-Asparagine => L-Aspartate. L-Asparagine + H2O <=> L-Aspartate + Ammonia (R00485, EC 3.5.1.1). Catalysed by L-asparaginase: QLQ22_16775.
* L-Aspartate => Fumarate. L-Aspartate <=> Fumarate + Ammonia (R00490, EC 4.3.1.1). Catalysed by aspartate ammonia-lyase: aspA (QLQ22_02160), aspA (QLQ22_06735).
* N6-(1,2-Dicarboxyethyl)-AMP => Fumarate. N6-(1,2-Dicarboxyethyl)-AMP <=> Fumarate + AMP (R01083, EC 4.3.2.2). Catalysed by adenylosuccinate lyase: purB (QLQ22_01800).
* N-(L-Arginino)succinate => Fumarate. N-(L-Arginino)succinate <=> Fumarate + L-Arginine (R01086, EC 4.3.2.1). Catalysed by argininosuccinate lyase: argH (QLQ22_07050), argH (QLQ22_19295).
